Pyrimidine metabolism - Pseudonocardia sp. EC080619-01
KEGG pathway pecq00240
Organism: Pseudonocardia sp. EC080619-01 (Prokaryotes > Bacteria > Actinomycetota > Pseudonocardia)
Derived from the reference map by orthology, which does not show that the pathway is active here.
Class: Metabolism > Nucleotide metabolism

Pyrimidine deoxyribonucleotide biosynthesis, UDP => dTTP (module M00938, complete in this genome):
1) UDP => dUDP. dUDP + Thioredoxin disulfide + H2O <=> Thioredoxin + UDP (R02018, EC 1.17.4.1). Catalysed by ribonucleoside-diphosphate reductase alpha chain: AD017_05035, AD017_16040; ribonucleoside-diphosphate reductase beta chain: AD017_01180, AD017_16035, AD017_17065.
2) dUDP <=> dUTP. ATP + dUDP <=> ADP + dUTP (R02331, EC 2.7.4.6). Catalysed by nucleoside-diphosphate kinase: AD017_21000.
3) dUTP => dUMP. dUTP + H2O <=> dUMP + Diphosphate (R02100, EC 3.6.1.23). Catalysed by dUTP diphosphatase: AD017_01400.
4) dUMP => dTMP. 5,10-Methylenetetrahydrofolate + dUMP + NADPH + H+ <=> Tetrahydrofolate + dTMP + NADP+ (R06613, EC 2.1.1.148). Catalysed by thymidylate synthase (FAD): thyX (AD017_05345).
5) dTMP => dTDP. ATP + dTMP <=> ADP + dTDP (R02094, EC 2.7.4.9). Catalysed by dTMP kinase: AD017_14355, AD017_18235.
6) dTDP <=> dTTP. ATP + dTDP <=> ADP + dTTP (R02093, EC 2.7.4.6). Catalysed by nucleoside-diphosphate kinase: AD017_21000.

Pyrimidine ribonucleotide biosynthesis, UMP => UDP/UTP,CDP/CTP (module M00052, complete in this genome):
1) UMP <=> UDP. ATP + UMP <=> ADP + UDP (R00158, EC 2.7.4.22). Catalysed by uridylate kinase: pyrH (AD017_26755).
2) UDP <=> UTP. ATP + UDP <=> ADP + UTP (R00156, EC 2.7.4.6). Catalysed by nucleoside-diphosphate kinase: AD017_21000.
3) UTP => CTP. ATP + UTP + Ammonia <=> ADP + Orthophosphate + CTP (R00571, EC 6.3.4.2). Catalysed by CTP synthase: AD017_00990. Alternatively: ATP + UTP + L-Glutamine + H2O <=> ADP + Orthophosphate + CTP + L-Glutamate (R00573, EC 6.3.4.2). Catalysed by CTP synthase: AD017_00990.
4) CTP <=> CDP. ATP + CDP <=> ADP + CTP (R00570, EC 2.7.4.6). Catalysed by nucleoside-diphosphate kinase: AD017_21000.

Deoxyribonucleotide biosynthesis, ADP/GDP/CDP/UDP => dATP/dGTP/dCTP/dUTP (module M00053, complete in this genome):
1) ADP => dADP. dADP + Thioredoxin disulfide + H2O <=> Thioredoxin + ADP (R02017, EC 1.17.4.1). Catalysed by ribonucleoside-diphosphate reductase alpha chain: AD017_05035, AD017_16040; ribonucleoside-diphosphate reductase beta chain: AD017_01180, AD017_16035, AD017_17065.
2) dADP => dATP. ATP + dADP <=> ADP + dATP (R01137, EC 2.7.4.6). Catalysed by nucleoside-diphosphate kinase: AD017_21000.
3) New starting compound: GDP => dGDP. dGDP + Thioredoxin disulfide + H2O <=> GDP + Thioredoxin (R02019, EC 1.17.4.1). Catalysed by ribonucleoside-diphosphate reductase alpha chain: AD017_05035, AD017_16040; ribonucleoside-diphosphate reductase beta chain: AD017_01180, AD017_16035, AD017_17065.
4) dGDP => dGTP. ATP + dGDP <=> ADP + dGTP (R01857, EC 2.7.4.6). Catalysed by nucleoside-diphosphate kinase: AD017_21000.
5) New starting compound: CDP => dCDP. dCDP + Thioredoxin disulfide + H2O <=> Thioredoxin + CDP (R02024, EC 1.17.4.1). Catalysed by ribonucleoside-diphosphate reductase alpha chain: AD017_05035, AD017_16040; ribonucleoside-diphosphate reductase beta chain: AD017_01180, AD017_16035, AD017_17065.
6) dCDP <=> dCTP. ATP + dCDP <=> ADP + dCTP (R02326, EC 2.7.4.6). Catalysed by nucleoside-diphosphate kinase: AD017_21000.
7) New starting compound: UDP => dUDP. Reaction R02018 (AD017_05035, AD017_16040, AD017_01180, AD017_16035, AD017_17065), as in step 1 of module M00938.
8) dUDP <=> dUTP. Reaction R02331 (AD017_21000), as in step 2 of module M00938.

De novo pyrimidine biosynthesis, glutamine (+ PRPP) => UMP (module M00051, partly present):
1) L-Glutamine => Carbamoyl phosphate. 2 ATP + L-Glutamine + HCO3- + H2O <=> 2 ADP + Orthophosphate + L-Glutamate + Carbamoyl phosphate (R00575, EC 6.3.5.5). Catalysed by carbamoyl-phosphate synthase large subunit: carB (AD017_24660).
2) Carbamoyl phosphate => N-Carbamoyl-L-aspartate. Carbamoyl phosphate + L-Aspartate <=> Orthophosphate + N-Carbamoyl-L-aspartate (R01397, EC 2.1.3.2). Catalysed by aspartate carbamoyltransferase catalytic subunit: AD017_24645.
3) N-Carbamoyl-L-aspartate <=> (S)-Dihydroorotate. (S)-Dihydroorotate + H2O <=> N-Carbamoyl-L-aspartate (R01993, EC 3.5.2.3). Catalysed by dihydroorotase: pyrC (AD017_24650).
4) (S)-Dihydroorotate <=> Orotate. (S)-Dihydroorotate + Quinone <=> Orotate + Hydroquinone (R01868, EC 1.3.5.2). Catalysed by dihydroorotate dehydrogenase: AD017_10880.
5) Orotate + 5-Phospho-alpha-D-ribose 1-diphosphate <=> Orotidine 5'-phosphate. Orotidine 5'-phosphate + Diphosphate <=> Orotate + 5-Phospho-alpha-D-ribose 1-diphosphate (R01870, EC 2.4.2.10). Catalysed by orotate phosphoribosyltransferase: AD017_14195.
6) Orotidine 5'-phosphate => UMP. Orotidine 5'-phosphate <=> UMP + CO2 (R00965, EC 4.1.1.23). Catalysed by orotidine-5'-phosphate decarboxylase: AD017_24665.

Further reactions:
  3-Ureidopropionate => beta-Alanine. 3-Ureidopropionate + H2O <=> beta-Alanine + CO2 + Ammonia (R00905, EC 3.5.1.6). Catalysed by beta-ureidopropionase / N-carbamoyl-L-amino-acid hydrolase: AD017_15345.
  (R)-3-Ureidoisobutyrate => (R)-3-Amino-2-methylpropanoate. (R)-3-Ureidoisobutyrate + H2O <=> (R)-3-Amino-2-methylpropanoate + CO2 + Ammonia (R04666, EC 3.5.1.6). Catalysed by beta-ureidopropionase / N-carbamoyl-L-amino-acid hydrolase: AD017_15345.
  Uracil => (Z)-3-Ureidoacrylate peracid. Uracil + Reduced FMN + Oxygen <=> (Z)-3-Ureidoacrylate peracid + FMN (R09936, EC 1.14.99.46). Catalysed by pyrimidine oxygenase: AD017_04055.
  3-Oxopropanoate => 3-Hydroxypropanoate. 3-Hydroxypropanoate + NADP+ <=> 3-Oxopropanoate + NADPH + H+ (R09289, EC 1.1.1.-). Catalysed by 3-hydroxypropanoate dehydrogenase: AD017_28220.
  Uracil => UMP. UMP + Diphosphate <=> Uracil + 5-Phospho-alpha-D-ribose 1-diphosphate (R00966, EC 2.4.2.9). Catalysed by uracil phosphoribosyltransferase: AD017_17870; pyrimidine operon attenuation protein / uracil phosphoribosyltransferase: AD017_24640.
  UMP => Uridine. UMP + H2O <=> Uridine + Orthophosphate (R00963, EC 3.1.3.5). Catalysed by 5'-nucleotidase: AD017_07245; 5'-nucleotidase: AD017_19970; 5'/3'-nucleotidase: AD017_14860.
  Uracil <=> Pseudouridine 5'-phosphate. Uracil + D-Ribose 5-phosphate <=> Pseudouridine 5'-phosphate + H2O (R01055, EC 4.2.1.70). Catalysed by pseudouridylate synthase: AD017_01940.
  Uridine => Uracil. Uridine + H2O <=> Uracil + D-Ribose (R01080, EC 3.2.2.3). Catalysed by inosine/uridine nucleosidase: rihB (AD017_02935).
  dUMP => dUDP. ATP + dUMP <=> ADP + dUDP (R02098, EC 2.7.4.9). Catalysed by dTMP kinase: AD017_14355, AD017_18235.
  dUMP => Deoxyuridine. dUMP + H2O <=> Deoxyuridine + Orthophosphate (R02102, EC 3.1.3.5). Catalysed by 5'-nucleotidase: AD017_07245; 5'-nucleotidase: AD017_19970; 5'/3'-nucleotidase: AD017_14860.
  Deoxyuridine <=> Uracil. Deoxyuridine + Orthophosphate <=> Uracil + 2-Deoxy-D-ribose 1-phosphate (R02484, EC 2.4.2.4). Catalysed by thymidine phosphorylase: AD017_17835.
  dTMP => Thymidine. dTMP + H2O <=> Thymidine + Orthophosphate (R01569, EC 3.1.3.5). Catalysed by 5'-nucleotidase: AD017_07245; 5'-nucleotidase: AD017_19970; 5'/3'-nucleotidase: AD017_14860.
  Thymidine <=> Thymine + 2-Deoxy-D-ribose 1-phosphate. Thymidine + Orthophosphate <=> Thymine + 2-Deoxy-D-ribose 1-phosphate (R01570, EC 2.4.2.4). Catalysed by thymidine phosphorylase: AD017_17835.
  dTTP => dTMP. dTTP + H2O <=> dTMP + Diphosphate (R11323, EC 3.6.1.-). Catalysed by nucleoside triphosphate pyrophosphatase: AD017_17955.
  UTP => UMP. UTP + H2O <=> UMP + Diphosphate (R00662, EC 3.6.1.-). Catalysed by nucleoside triphosphate pyrophosphatase: AD017_17955.
  CTP => CMP. CTP + H2O <=> CMP + Diphosphate (R00515, EC 3.6.1.-). Catalysed by nucleoside triphosphate pyrophosphatase: AD017_17955.
  CMP => Cytidine. CMP + H2O <=> Cytidine + Orthophosphate (R00511, EC 3.1.3.5). Catalysed by 5'-nucleotidase: AD017_07245; 5'-nucleotidase: AD017_19970; 5'/3'-nucleotidase: AD017_14860.
  CMP <=> CDP. ATP + CMP <=> ADP + CDP (R00512, EC 2.7.4.25). Catalysed by CMP/dCMP kinase: AD017_00935.
  dCMP => Deoxycytidine. dCMP + H2O <=> Deoxycytidine + Orthophosphate (R01664, EC 3.1.3.5). Catalysed by 5'-nucleotidase: AD017_07245; 5'-nucleotidase: AD017_19970; 5'/3'-nucleotidase: AD017_14860.
  dCMP <=> dCDP. ATP + dCMP <=> ADP + dCDP (R01665, EC 2.7.4.25). Catalysed by CMP/dCMP kinase: AD017_00935.
  2'-Deoxy-5-hydroxymethylcytidine-5'-diphosphate => 2'-Deoxy-5-hydroxymethylcytidine-5'-triphosphate. 2'-Deoxy-5-hydroxymethylcytidine-5'-diphosphate + ATP <=> 2'-Deoxy-5-hydroxymethylcytidine-5'-triphosphate + ADP (R00139, EC 2.7.4.6). Catalysed by nucleoside-diphosphate kinase: AD017_21000.
  Deoxycytidine => Deoxyuridine. Deoxycytidine + H2O <=> Deoxyuridine + Ammonia (R02485, EC 3.5.4.5). Catalysed by cytidine deaminase: AD017_17830.
  dCTP => dUTP. dCTP + H2O <=> dUTP + Ammonia (R02325, EC 3.5.4.13). Catalysed by dCTP deaminase: AD017_14005.
  Cytidine => Uridine. Cytidine + H2O <=> Uridine + Ammonia (R01878, EC 3.5.4.5). Catalysed by cytidine deaminase: AD017_17830.
  3'-UMP => Uridine. 3'-UMP + H2O <=> Uridine + Orthophosphate (R01877, EC 3.1.3.6). Catalysed by 5'/3'-nucleotidase: AD017_14860.
  3'-CMP => Cytidine. 3'-CMP + H2O <=> Cytidine + Orthophosphate (R02370, EC 3.1.3.6). Catalysed by 5'/3'-nucleotidase: AD017_14860.

Compounds on the reference map, across all species:
UDP; DNA; RNA; CMP; CTP; L-Glutamine; UTP; Urea; beta-Alanine; UMP; Uracil; CDP; 5-Phospho-alpha-D-ribose 1-diphosphate; Carbamoyl phosphate; Thymine; Thymidine; 3-Oxopropanoate; dCMP; Orotate; Uridine; (S)-Dihydroorotate; dTDP; dTMP; dUMP; Cytosine; Malonate; 5,6-Dihydrouracil; N-Carbamoyl-L-aspartate; dCTP; dTTP; dUTP; Cytidine; Deoxyuridine; 2-Deoxy-D-ribose 1-phosphate; dCDP; Barbiturate; Deoxycytidine; 3',5'-Cyclic CMP; 3-Hydroxypropanoate; Orotidine 5'-phosphate; Pseudouridine 5'-phosphate; (R)-3-Amino-2-methylpropanoate; dUDP; 3'-UMP; Carbamate; Pseudouridine; Methylmalonate; 2',3'-Cyclic CMP; 2',3'-Cyclic UMP; 5-Methylcytosine; 3-Ureidopropionate; 5-Hydroxymethyldeoxycytidylate; 5-Methylbarbiturate; 3'-CMP; P1,P4-Bis(5'-uridyl) tetraphosphate; 2'-Deoxy-5-hydroxymethylcytidine-5'-diphosphate; 2'-Deoxy-5-hydroxymethylcytidine-5'-triphosphate; 3-Oxo-3-ureidopropanoate; (Z)-3-Ureidoacrylate peracid; (Z)-3-Peroxyaminoacrylate; Aminoacrylate; Ureidoacrylate; 3-Oxo-3-ureidoisobutyrate; (R)-5,6-Dihydrothymine; (R)-3-Ureidoisobutyrate; 3',5'-Cyclic UMP

Modules complete in this genome:
  Pyrimidine ribonucleotide biosynthesis, UMP => UDP/UTP,CDP/CTP (M00052)
  Deoxyribonucleotide biosynthesis, ADP/GDP/CDP/UDP => dATP/dGTP/dCTP/dUTP (M00053)
  Pyrimidine deoxyribonucleotide biosynthesis, UDP => dTTP (M00938)

Related pathways:
  Pentose phosphate pathway; Arginine biosynthesis; Alanine, aspartate and glutamate metabolism; Valine, leucine and isoleucine degradation; beta-Alanine metabolism
